Cornified envelope formation - Marivirga arenosa
KEGG pathway marp04382
Organism: Marivirga arenosa (Prokaryotes > Bacteria > Bacteroidota > Marivirga)
Genes are placed on KEGG's reference pathway by orthology. The organism may not use every step.
Only part of this genome's gene assignments is listed here.
Class: Organismal Systems > Development and regeneration

[Genes]
- hutH (QYS47_34305): histidine ammonia-lyase [K01745; EC 4.3.1.3]
